L-histidine degradation into L-glutamate in Dickeya parazeae Ech586

Class: Amino-acid degradation. Proteins placed by automatic annotation (unreviewed entries).

Sub-pathway: N-formimidoyl-L-glutamate from L-histidine
Step 1 of 3: histidine ammonia-lyase (EC 4.3.1.3). Genes: hutH (Dd586_2945, D2BTE9)
  L-histidine = trans-urocanate + NH4(+) [RHEA:21232]
Step 2 of 3: urocanate hydratase (EC 4.2.1.49). Genes: hutU (Dd586_2944, D2BTE8)
  4-imidazolone-5-propanoate = trans-urocanate + H2O [RHEA:13101]
Step 3 of 3: imidazolonepropionase (EC 3.5.2.7). Genes: hutI (Dd586_2961, D2BTG5)
  4-imidazolone-5-propanoate + H2O = N-formimidoyl-L-glutamate [RHEA:23660]
